RNA biosynthesis > RNA polymerase I-dependent transcription > transcription initiation factor (CCG/MEE12)
Hordeum vulgare, MapMan bin assignment (PLAZA 5.0)

Identifier: 15.2.3
Parent bin: RNA biosynthesis > RNA polymerase I-dependent transcription

Genes assigned to this bin (2):
- Horvu_MOREX_1H01G381800
- Horvu_MOREX_6H01G041200
